Pathway: Phenylalanine metabolism - Providencia heimbachae
KEGG pathway phei00360
Organism: Providencia heimbachae (Prokaryotes > Bacteria > Enterobacteria > Providencia)
Derived from the reference map by orthology, which does not show that the pathway is active here.
Class: Metabolism > Amino acid metabolism

Phenylacetate degradation, phenylaxetate => acetyl-CoA/succinyl-CoA (module M00878, complete in this genome):
(1) Phenylacetic acid => Phenylacetyl-CoA. ATP + Phenylacetic acid + CoA <=> AMP + Diphosphate + Phenylacetyl-CoA (R02539, EC 6.2.1.30). Catalysed by phenylacetate-CoA ligase: paaK (NCTC12003_00245).
(2) Phenylacetyl-CoA => 2-(1,2-Epoxy-1,2-dihydrophenyl)acetyl-CoA. Phenylacetyl-CoA + Oxygen + NADPH + H+ <=> 2-(1,2-Epoxy-1,2-dihydrophenyl)acetyl-CoA + H2O + NADP+ (R09838, EC 1.14.13.149). Catalysed by ring-1,2-phenylacetyl-CoA epoxidase subunit PaaA: paaA (NCTC12003_00255); ring-1,2-phenylacetyl-CoA epoxidase subunit PaaB: NCTC12003_00254; ring-1,2-phenylacetyl-CoA epoxidase subunit PaaC: paaC (NCTC12003_00253); ring-1,2-phenylacetyl-CoA epoxidase subunit PaaD: NCTC12003_00252; ring-1,2-phenylacetyl-CoA epoxidase subunit PaaE: hmp_1 (NCTC12003_00251).
(3) 2-(1,2-Epoxy-1,2-dihydrophenyl)acetyl-CoA <=> 2-Oxepin-2(3H)-ylideneacetyl-CoA (R09837, EC 5.3.3.18). Catalysed by 2-(1,2-epoxy-1,2-dihydrophenyl)acetyl-CoA isomerase: echA8_1 (NCTC12003_00249).
(4) 2-Oxepin-2(3H)-ylideneacetyl-CoA => 3-Oxo-5,6-dehydrosuberyl-CoA semialdehyde. 2-Oxepin-2(3H)-ylideneacetyl-CoA + H2O <=> 3-Oxo-5,6-dehydrosuberyl-CoA semialdehyde (R09836, EC 3.3.2.12). Catalysed by oxepin-CoA hydrolase / 3-oxo-5,6-dehydrosuberyl-CoA semialdehyde dehydrogenase: boxD (NCTC12003_00256).
(5) 3-Oxo-5,6-dehydrosuberyl-CoA semialdehyde => 3-Oxo-5,6-dehydrosuberyl-CoA. 3-Oxo-5,6-dehydrosuberyl-CoA semialdehyde + NADP+ + H2O <=> 3-Oxo-5,6-dehydrosuberyl-CoA + NADPH + H+ (R09820, EC 1.2.1.91). Catalysed by oxepin-CoA hydrolase / 3-oxo-5,6-dehydrosuberyl-CoA semialdehyde dehydrogenase: boxD.
(6) 3-Oxo-5,6-dehydrosuberyl-CoA => 5-Carboxy-2-pentenoyl-CoA. 3-Oxo-5,6-dehydrosuberyl-CoA + CoA <=> 5-Carboxy-2-pentenoyl-CoA + Acetyl-CoA (R09839, EC 2.3.1.223). Catalysed by 3-oxo-5,6-didehydrosuberyl-CoA/3-oxoadipyl-CoA thiolase: paaJ (NCTC12003_00246); 2-(1,2-epoxy-1,2-dihydrophenyl)acetyl-CoA isomerase: echA8_1.
(7) 5-Carboxy-2-pentenoyl-CoA => (3S)-3-Hydroxyadipyl-CoA. 5-Carboxy-2-pentenoyl-CoA + H2O <=> (3S)-3-Hydroxyadipyl-CoA (R06942, EC 4.2.1.17). Catalysed by enoyl-CoA hydratase: echA8_2 (NCTC12003_00250).
(8) (3S)-3-Hydroxyadipyl-CoA => 3-Oxoadipyl-CoA. (3S)-3-Hydroxyadipyl-CoA + NAD+ <=> 3-Oxoadipyl-CoA + NADH + H+ (R06941, EC 1.1.1.157). Catalysed by 3-hydroxybutyryl-CoA dehydrogenase: paaH (NCTC12003_00248).
(9) 3-Oxoadipyl-CoA => Succinyl-CoA. Succinyl-CoA + Acetyl-CoA <=> CoA + 3-Oxoadipyl-CoA (R00829, EC 2.3.1.174). Catalysed by 3-oxo-5,6-didehydrosuberyl-CoA/3-oxoadipyl-CoA thiolase: paaJ.

Further reactions:
Phenylacetyl-CoA => Phenylacetic acid. Phenylacetyl-CoA + H2O <=> Phenylacetic acid + CoA (R09840, EC 3.1.2.-). Catalysed by acyl-CoA thioesterase: paaI (NCTC12003_00247).
Phenylpyruvate <=> L-Phenylalanine. L-Phenylalanine + 2-Oxoglutarate <=> Phenylpyruvate + L-Glutamate (R00694, EC 2.6.1.1, 2.6.1.57, 2.6.1.9). Catalysed by aspartate aminotransferase: aspC (NCTC12003_02736); histidinol-phosphate aminotransferase: hisC_1 (NCTC12003_01772), hisC_2 (NCTC12003_02825); aromatic-amino-acid transaminase: tyrB (NCTC12003_00541).
D-Phenylalanine => Phenylpyruvate. D-Phenylalanine + H2O + Quinone <=> Phenylpyruvate + Ammonia + Hydroquinone (R01374, EC 1.4.5.1). Catalysed by D-amino-acid dehydrogenase: thiO_1 (NCTC12003_00977), soxB_1 (NCTC12003_01876).
Phenylacetaldehyde <=> Phenylacetic acid. Phenylacetaldehyde + NAD+ + H2O <=> Phenylacetic acid + NADH + H+ (R02536, EC 1.2.1.39). Catalysed by phenylacetaldehyde dehydrogenase: feaB (NCTC12003_00610).
D-Phenylalanine <=> Phenylpyruvate. D-Phenylalanine + 2-Oxoglutarate <=> Phenylpyruvate + D-Glutamate (R01582, EC 2.6.1.21). Catalysed by D-alanine transaminase: dat (NCTC12003_01607).
L-Phenylalanine => N-Acetyl-L-phenylalanine. Acetyl-CoA + L-Phenylalanine <=> CoA + N-Acetyl-L-phenylalanine (R00693, EC 2.3.1.53). Catalysed by L-phenylalanine/L-methionine N-acetyltransferase: speG_1 (NCTC12003_00640).

Compounds on the reference map, across all species:
Pyruvate; Acetyl-CoA; Succinate; L-Phenylalanine; L-Tyrosine; Acetaldehyde; Succinyl-CoA; Fumarate; Phenylpyruvate; trans-Cinnamate; Benzoyl-CoA; Phenylacetyl-CoA; 2-Hydroxy-2,4-pentadienoate; Phenylacetaldehyde; 4-Hydroxyphenylacetate; 3-(2-Hydroxyphenyl)propanoate; trans-2-Hydroxycinnamate; alpha-Oxo-benzeneacetic acid; 3-Oxoadipyl-CoA; D-Phenylalanine; 2-Phenylacetamide; 2-Hydroxy-3-phenylpropenoate; N-Acetyl-L-phenylalanine; 4-Hydroxy-2-oxopentanoate; 3-(2,3-Dihydroxyphenyl)propanoate; Phenylacetylglutamine; 2-Hydroxy-6-oxonona-2,4-diene-1,9-dioate; Phenethylamine; 3-Hydroxyphenylacetate; Phenylacetylglycine; Phenyllactate; Phenylpropanoate; 2-Hydroxyphenylacetate; Phenylethyl alcohol; 2,6-Dihydroxyphenylacetate; Phenylacetic acid; 3-(3-Hydroxyphenyl)propanoic acid; cis-3-(Carboxy-ethyl)-3,5-cyclo-hexadiene-1,2-diol; trans-3-Hydroxycinnamate; cis-3-(3-Carboxyethenyl)-3,5-cyclohexadiene-1,2-diol; trans-2,3-Dihydroxycinnamate; 2-Hydroxy-6-ketononatrienedioate; 5-Carboxy-2-pentenoyl-CoA; (3S)-3-Hydroxyadipyl-CoA; Phenylglyoxylyl-CoA; 3-Oxo-5,6-dehydrosuberyl-CoA; 3-Oxo-5,6-dehydrosuberyl-CoA semialdehyde; 2-Oxepin-2(3H)-ylideneacetyl-CoA; 2-(1,2-Epoxy-1,2-dihydrophenyl)acetyl-CoA

Modules complete in this genome:
Phenylacetate degradation, phenylaxetate => acetyl-CoA/succinyl-CoA (M00878)

Related pathways:
Glycolysis / Gluconeogenesis; Citrate cycle (TCA cycle); Tyrosine metabolism; Benzoate degradation; Phenylalanine, tyrosine and tryptophan biosynthesis; Styrene degradation
